L-phenylalanine degradation in Paracoccus liaowanqingii

Class: Amino-acid degradation. Proteins placed by automatic annotation (unreviewed entries).

Other members. Genes: fahA (E4L95_15950, A0A4Z1C6T9)
